MapMan bin: Chromatin organisation > chromatin structure > DNA wrapping > histone (H2B)
Species: Lotus japonicus
Database: MapMan bin assignment (PLAZA 5.0)
Identifier: 12.1.1.2
Parent bin: Chromatin organisation > chromatin structure > DNA wrapping

Genes assigned to this bin (7):
- Lj1g0012441
- Lj3g0001745
- Lj3g0012689
- Lj3g0019527
- Lj3g0020202
- Lj5g0001274
- Lj5g0005783
